# Protein homeostasis > ubiquitin-proteasome system > N-degron pathways > Arg/N-degron pathway > Arg/N-recognin activities > type-II-residues E3 ubiquitin ligase (PRT1)

Organism: Lonicera japonica
Source: MapMan bin assignment (PLAZA 5.0)

Genes assigned to this bin (1):
- Lj2C1132T2

Identifier: 19.2.1.2.2.2
Parent bin: Protein homeostasis > ubiquitin-proteasome system > N-degron pathways > Arg/N-degron pathway > Arg/N-recognin activities
